Urea cycle in Sordaria macrospora k-hell

Class: Nitrogen metabolism. Proteins placed by automatic annotation (unreviewed entries).

Sub-pathway: L-ornithine and urea from L-arginine
Step 1 of 1: arginase (EC 3.5.3.1). Genes: SMAC_03556 (F7VVI4)
  L-arginine + H2O = urea + L-ornithine [RHEA:20569]
